UDP-alpha-D-glucuronate biosynthesis in Glacieibacterium frigidum

Class: Nucleotide-sugar biosynthesis. Proteins placed by automatic annotation (unreviewed entries).

Sub-pathway: UDP-alpha-D-glucuronate from UDP-alpha-D-glucose
Step 1 of 1: UDP-glucose 6-dehydrogenase (EC 1.1.1.22). Genes: FMM06_05340 (A0A552UH78)
  UDP-alpha-D-glucose + 2 NAD(+) + H2O = UDP-alpha-D-glucuronate + 2 NADH + 3 H(+) [RHEA:23596]
